L-isoleucine biosynthesis in Neomesorhizobium albiziae

Class: Amino-acid biosynthesis. Proteins placed by automatic annotation (unreviewed entries).

Sub-pathway: 2-oxobutanoate from L-threonine
Step 1 of 1: threonine ammonia-lyase (EC 4.3.1.19). Genes: ilvA (SAMN04488498_11250, A0A1I4C773)
  L-threonine = 2-oxobutanoate + NH4(+) [RHEA:22108]

Sub-pathway: 2-oxobutanoate from pyruvate
Step 1 of 3: (R)-citramalate synthase (EC 2.3.3.21). Genes: SAMN04488498_108230 (A0A1I4ASS8)
  pyruvate + acetyl-CoA + H2O = (3R)-citramalate + CoA + H(+) [RHEA:19045]

Sub-pathway: L-isoleucine from 2-oxobutanoate
Step 1 of 4: acetolactate synthase (EC 2.2.1.6). Genes: SAMN04488498_101314 (A0A1I3VCU3), SAMN04488498_101315 (A0A1I3VDI8)
  2 pyruvate + H(+) = (2S)-2-acetolactate + CO2 [RHEA:25249]
Step 2 of 4: ketol-acid reductoisomerase (NADP(+)) (EC 1.1.1.86); ketol-acid reductoisomerase [NAD(P)(+)] (EC 1.1.1.383). Genes: ilvC (SAMN04488498_101293, A0A1I3VCN6)
  (2R)-2,3-dihydroxy-3-methylbutanoate + NADP(+) = (2S)-2-acetolactate + NADPH + H(+) [RHEA:22068]
  (2R,3R)-2,3-dihydroxy-3-methylpentanoate + NADP(+) = (S)-2-ethyl-2-hydroxy-3-oxobutanoate + NADPH + H(+) [RHEA:13493]
Step 3 of 4: dihydroxy-acid dehydratase (EC 4.2.1.9). Genes: ilvD (SAMN04488498_11780, A0A1I4DER6)
  (2R)-2,3-dihydroxy-3-methylbutanoate = 3-methyl-2-oxobutanoate + H2O [RHEA:24809]
  (2R,3R)-2,3-dihydroxy-3-methylpentanoate = (S)-3-methyl-2-oxopentanoate + H2O [RHEA:27694]
Step 3 of 4: dihydroxy-acid dehydratase (EC 4.2.1.9). Genes: ilvD (SAMN04488498_105126, A0A1I3YTC8)
  (2R,3R)-2,3-dihydroxy-3-methylpentanoate = (S)-3-methyl-2-oxopentanoate + H2O [RHEA:27694]
  (2R)-2,3-dihydroxy-3-methylbutanoate = 3-methyl-2-oxobutanoate + H2O [RHEA:24809]
Step 4 of 4: branched-chain-amino-acid transaminase (EC 2.6.1.42). Genes: ilvE (SAMN04488498_10691, A0A1I3ZCW4)
  L-leucine + 2-oxoglutarate = 4-methyl-2-oxopentanoate + L-glutamate [RHEA:18321]
  L-isoleucine + 2-oxoglutarate = (S)-3-methyl-2-oxopentanoate + L-glutamate [RHEA:24801]
  L-valine + 2-oxoglutarate = 3-methyl-2-oxobutanoate + L-glutamate [RHEA:24813]
